Bile acid biosynthesis in Setophaga kirtlandii

Class: Lipid metabolism. Proteins placed by automatic annotation (unreviewed entries).

Other members. Genes: Cyp7a1 (SETKIR_R06972, A0A7L0R985)
